Oxidative phosphorylation in Cohnella nanjingensis

Class: Energy metabolism. Proteins placed by automatic annotation (unreviewed entries).

Member: cytochrome-c oxidase (EC 7.1.1.9). Genes: ctaD (H7C19_27660, A0A7X0RVP3)
  4 Fe(II)-[cytochrome c] + O2 + 8 H(+)(in) = 4 Fe(III)-[cytochrome c] + 2 H2O + 4 H(+)(out) [RHEA:11436]
